A KEGG organism pathway
Organism: Wigglesworthia glossinidia endosymbiont of Glossina morsitans morsitan (Prokaryotes > Bacteria > Enterobacteria > Wigglesworthia)
Genes are placed on KEGG's reference pathway by orthology. The organism may not use every step.

## Reaction sequence 1
(1) Acetyl-[acyl-carrier protein] + Malonyl-[acyl-carrier protein] => Acetoacetyl-[acp]. Acetyl-[acyl-carrier protein] + Malonyl-[acyl-carrier protein] <=> Acetoacetyl-[acp] + CO2 + Acyl-carrier protein (R04355, EC 2.3.1.41). Catalysed by 3-oxoacyl-[acyl-carrier-protein] synthase I: fabB (WIGMOR_0356).
(2) Acetoacetyl-[acp] <=> (3R)-3-Hydroxybutanoyl-[acyl-carrier protein]. (3R)-3-Hydroxybutanoyl-[acyl-carrier protein] + NADP+ <=> Acetoacetyl-[acp] + NADPH + H+ (R04533, EC 1.1.1.100). Catalysed by 3-oxoacyl-[acyl-carrier protein] reductase: fabG (WIGMOR_0096).
(3) (3R)-3-Hydroxybutanoyl-[acyl-carrier protein] <=> But-2-enoyl-[acyl-carrier protein]. (3R)-3-Hydroxybutanoyl-[acyl-carrier protein] <=> But-2-enoyl-[acyl-carrier protein] + H2O (R04428, EC 4.2.1.59). Catalysed by 3-hydroxyacyl-[acyl-carrier protein] dehydratase / trans-2-decenoyl-[acyl-carrier protein] isomerase: fabA (WIGMOR_0477); 3-hydroxyacyl-[acyl-carrier-protein] dehydratase: fabZ (WIGMOR_0384).
(4) But-2-enoyl-[acyl-carrier protein] <=> Butyryl-[acp]. Butyryl-[acp] + NAD+ <=> But-2-enoyl-[acyl-carrier protein] + NADH + H+ (R04429, EC 1.3.1.9). Catalysed by enoyl-[acyl-carrier protein] reductase I: fabI (WIGMOR_0405). Alternatively: Butyryl-[acp] + NADP+ <=> But-2-enoyl-[acyl-carrier protein] + NADPH + H+ (R04430, EC 1.3.1.10). Catalysed by enoyl-[acyl-carrier protein] reductase I: fabI.
(5) Butyryl-[acp] + Malonyl-[acyl-carrier protein] => 3-Oxohexanoyl-[acp]. Butyryl-[acp] + Malonyl-[acyl-carrier protein] <=> 3-Oxohexanoyl-[acp] + CO2 + Acyl-carrier protein (R04952, EC 2.3.1.41). Catalysed by 3-oxoacyl-[acyl-carrier-protein] synthase I: fabB.
(6) 3-Oxohexanoyl-[acp] <=> (3R)-3-Hydroxyhexanoyl-[acyl-carrier protein]. (3R)-3-Hydroxyhexanoyl-[acyl-carrier protein] + NADP+ <=> 3-Oxohexanoyl-[acp] + NADPH + H+ (R04953, EC 1.1.1.100). Catalysed by 3-oxoacyl-[acyl-carrier protein] reductase: fabG.
(7) (3R)-3-Hydroxyhexanoyl-[acyl-carrier protein] <=> trans-Hex-2-enoyl-[acp]. (3R)-3-Hydroxyhexanoyl-[acyl-carrier protein] <=> trans-Hex-2-enoyl-[acp] + H2O (R04954, EC 4.2.1.59). Catalysed by 3-hydroxyacyl-[acyl-carrier protein] dehydratase / trans-2-decenoyl-[acyl-carrier protein] isomerase: fabA; 3-hydroxyacyl-[acyl-carrier-protein] dehydratase: fabZ.
(8) trans-Hex-2-enoyl-[acp] <=> Hexanoyl-[acp]. Hexanoyl-[acp] + NAD+ <=> trans-Hex-2-enoyl-[acp] + NADH + H+ (R04955, EC 1.3.1.9). Catalysed by enoyl-[acyl-carrier protein] reductase I: fabI. Alternatively: Hexanoyl-[acp] + NADP+ <=> trans-Hex-2-enoyl-[acp] + NADPH + H+ (R04956, EC 1.3.1.10). Catalysed by enoyl-[acyl-carrier protein] reductase I: fabI.
(9) Hexanoyl-[acp] + Malonyl-[acyl-carrier protein] => 3-Oxooctanoyl-[acp]. Hexanoyl-[acp] + Malonyl-[acyl-carrier protein] <=> 3-Oxooctanoyl-[acp] + CO2 + Acyl-carrier protein (R04957, EC 2.3.1.41). Catalysed by 3-oxoacyl-[acyl-carrier-protein] synthase I: fabB.
(10) 3-Oxooctanoyl-[acp] <=> (3R)-3-Hydroxyoctanoyl-[acyl-carrier protein]. (3R)-3-Hydroxyoctanoyl-[acyl-carrier protein] + NADP+ <=> 3-Oxooctanoyl-[acp] + NADPH + H+ (R04536, EC 1.1.1.100). Catalysed by 3-oxoacyl-[acyl-carrier protein] reductase: fabG.
(11) (3R)-3-Hydroxyoctanoyl-[acyl-carrier protein] <=> trans-Oct-2-enoyl-[acp]. (3R)-3-Hydroxyoctanoyl-[acyl-carrier protein] <=> trans-Oct-2-enoyl-[acp] + H2O (R04537, EC 4.2.1.59). Catalysed by 3-hydroxyacyl-[acyl-carrier protein] dehydratase / trans-2-decenoyl-[acyl-carrier protein] isomerase: fabA; 3-hydroxyacyl-[acyl-carrier-protein] dehydratase: fabZ.
(12) trans-Oct-2-enoyl-[acp] <=> Octanoyl-[acp]. Octanoyl-[acp] + NAD+ <=> trans-Oct-2-enoyl-[acp] + NADH + H+ (R04958, EC 1.3.1.9). Catalysed by enoyl-[acyl-carrier protein] reductase I: fabI. Alternatively: Octanoyl-[acp] + NADP+ <=> trans-Oct-2-enoyl-[acp] + NADPH + H+ (R04959, EC 1.3.1.10). Catalysed by enoyl-[acyl-carrier protein] reductase I: fabI.
(13) Octanoyl-[acp] + Malonyl-[acyl-carrier protein] => 3-Oxodecanoyl-[acp]. Octanoyl-[acp] + Malonyl-[acyl-carrier protein] <=> 3-Oxodecanoyl-[acp] + CO2 + Acyl-carrier protein (R04960, EC 2.3.1.41). Catalysed by 3-oxoacyl-[acyl-carrier-protein] synthase I: fabB.
(14) 3-Oxodecanoyl-[acp] <=> (3R)-3-Hydroxydecanoyl-[acyl-carrier protein]. (3R)-3-Hydroxydecanoyl-[acyl-carrier protein] + NADP+ <=> 3-Oxodecanoyl-[acp] + NADPH (R04534, EC 1.1.1.100). Catalysed by 3-oxoacyl-[acyl-carrier protein] reductase: fabG.
(15) (3R)-3-Hydroxydecanoyl-[acyl-carrier protein] <=> trans-Dec-2-enoyl-[acp]. (3R)-3-Hydroxydecanoyl-[acyl-carrier protein] <=> trans-Dec-2-enoyl-[acp] + H2O (R04535, EC 4.2.1.59). Catalysed by 3-hydroxyacyl-[acyl-carrier protein] dehydratase / trans-2-decenoyl-[acyl-carrier protein] isomerase: fabA; 3-hydroxyacyl-[acyl-carrier-protein] dehydratase: fabZ.
(16) trans-Dec-2-enoyl-[acp] <=> Decanoyl-[acp]. Decanoyl-[acp] + NAD+ <=> trans-Dec-2-enoyl-[acp] + NADH + H+ (R04961, EC 1.3.1.9). Catalysed by enoyl-[acyl-carrier protein] reductase I: fabI. Alternatively: Decanoyl-[acp] + NADP+ <=> trans-Dec-2-enoyl-[acp] + NADPH + H+ (R04962, EC 1.3.1.10). Catalysed by enoyl-[acyl-carrier protein] reductase I: fabI.
(17) Decanoyl-[acp] + Malonyl-[acyl-carrier protein] => 3-Oxododecanoyl-[acp]. Decanoyl-[acp] + Malonyl-[acyl-carrier protein] <=> 3-Oxododecanoyl-[acp] + CO2 + Acyl-carrier protein (R04963, EC 2.3.1.41). Catalysed by 3-oxoacyl-[acyl-carrier-protein] synthase I: fabB.
(18) 3-Oxododecanoyl-[acp] <=> (3R)-3-Hydroxydodecanoyl-[acyl-carrier protein]. (3R)-3-Hydroxydodecanoyl-[acyl-carrier protein] + NADP+ <=> 3-Oxododecanoyl-[acp] + NADPH + H+ (R04964, EC 1.1.1.100). Catalysed by 3-oxoacyl-[acyl-carrier protein] reductase: fabG.
(19) (3R)-3-Hydroxydodecanoyl-[acyl-carrier protein] <=> trans-Dodec-2-enoyl-[acp]. (3R)-3-Hydroxydodecanoyl-[acyl-carrier protein] <=> trans-Dodec-2-enoyl-[acp] + H2O (R04965, EC 4.2.1.59). Catalysed by 3-hydroxyacyl-[acyl-carrier protein] dehydratase / trans-2-decenoyl-[acyl-carrier protein] isomerase: fabA; 3-hydroxyacyl-[acyl-carrier-protein] dehydratase: fabZ.
(20) trans-Dodec-2-enoyl-[acp] <=> Dodecanoyl-[acyl-carrier protein]. Dodecanoyl-[acyl-carrier protein] + NAD+ <=> trans-Dodec-2-enoyl-[acp] + NADH + H+ (R04724, EC 1.3.1.9). Catalysed by enoyl-[acyl-carrier protein] reductase I: fabI. Alternatively: Dodecanoyl-[acyl-carrier protein] + NADP+ <=> trans-Dodec-2-enoyl-[acp] + NADPH + H+ (R04725, EC 1.3.1.10). Catalysed by enoyl-[acyl-carrier protein] reductase I: fabI.
(21) Dodecanoyl-[acyl-carrier protein] + Malonyl-[acyl-carrier protein] => 3-Oxotetradecanoyl-[acp]. Dodecanoyl-[acyl-carrier protein] + Malonyl-[acyl-carrier protein] <=> 3-Oxotetradecanoyl-[acp] + CO2 + Acyl-carrier protein (R04726, EC 2.3.1.41). Catalysed by 3-oxoacyl-[acyl-carrier-protein] synthase I: fabB.
(22) 3-Oxotetradecanoyl-[acp] <=> (3R)-3-Hydroxytetradecanoyl-[acyl-carrier protein]. (3R)-3-Hydroxytetradecanoyl-[acyl-carrier protein] + NADP+ <=> 3-Oxotetradecanoyl-[acp] + NADPH + H+ (R04566, EC 1.1.1.100). Catalysed by 3-oxoacyl-[acyl-carrier protein] reductase: fabG.
(23) (3R)-3-Hydroxytetradecanoyl-[acyl-carrier protein] <=> trans-Tetradec-2-enoyl-[acp]. (3R)-3-Hydroxytetradecanoyl-[acyl-carrier protein] <=> trans-Tetradec-2-enoyl-[acp] + H2O (R04568, EC 4.2.1.59). Catalysed by 3-hydroxyacyl-[acyl-carrier protein] dehydratase / trans-2-decenoyl-[acyl-carrier protein] isomerase: fabA; 3-hydroxyacyl-[acyl-carrier-protein] dehydratase: fabZ.
(24) trans-Tetradec-2-enoyl-[acp] <=> Tetradecanoyl-[acp]. Tetradecanoyl-[acp] + NAD+ <=> trans-Tetradec-2-enoyl-[acp] + NADH + H+ (R04966, EC 1.3.1.9). Catalysed by enoyl-[acyl-carrier protein] reductase I: fabI. Alternatively: Tetradecanoyl-[acp] + NADP+ <=> trans-Tetradec-2-enoyl-[acp] + NADPH + H+ (R04967, EC 1.3.1.10). Catalysed by enoyl-[acyl-carrier protein] reductase I: fabI.
(25) Tetradecanoyl-[acp] + Malonyl-[acyl-carrier protein] => 3-Oxohexadecanoyl-[acp]. Tetradecanoyl-[acp] + Malonyl-[acyl-carrier protein] <=> 3-Oxohexadecanoyl-[acp] + CO2 + Acyl-carrier protein (R04968, EC 2.3.1.41). Catalysed by 3-oxoacyl-[acyl-carrier-protein] synthase I: fabB.
(26) 3-Oxohexadecanoyl-[acp] <=> (3R)-3-Hydroxypalmitoyl-[acyl-carrier protein]. (3R)-3-Hydroxypalmitoyl-[acyl-carrier protein] + NADP+ <=> 3-Oxohexadecanoyl-[acp] + NADPH + H+ (R04543, EC 1.1.1.100). Catalysed by 3-oxoacyl-[acyl-carrier protein] reductase: fabG.
(27) (3R)-3-Hydroxypalmitoyl-[acyl-carrier protein] <=> trans-Hexadec-2-enoyl-[acp]. (3R)-3-Hydroxypalmitoyl-[acyl-carrier protein] <=> trans-Hexadec-2-enoyl-[acp] + H2O (R04544, EC 4.2.1.59). Catalysed by 3-hydroxyacyl-[acyl-carrier protein] dehydratase / trans-2-decenoyl-[acyl-carrier protein] isomerase: fabA; 3-hydroxyacyl-[acyl-carrier-protein] dehydratase: fabZ.
(28) trans-Hexadec-2-enoyl-[acp] <=> Hexadecanoyl-[acp]. Hexadecanoyl-[acp] + NAD+ <=> trans-Hexadec-2-enoyl-[acp] + NADH + H+ (R04969, EC 1.3.1.9). Catalysed by enoyl-[acyl-carrier protein] reductase I: fabI. Alternatively: Hexadecanoyl-[acp] + NADP+ <=> trans-Hexadec-2-enoyl-[acp] + NADPH + H+ (R04970, EC 1.3.1.10). Catalysed by enoyl-[acyl-carrier protein] reductase I: fabI.

## Reaction sequence 2 (genes listed for only part of it)
(1) Acetyl-CoA <=> Malonyl-CoA. ATP + Acetyl-CoA + HCO3- <=> ADP + Orthophosphate + Malonyl-CoA (R00742, EC 6.4.1.2). Catalysed by acetyl-CoA carboxylase, biotin carboxylase subunit: accC (WIGMOR_0138); acetyl-CoA carboxylase carboxyl transferase subunit alpha: accA (WIGMOR_0388); acetyl-CoA carboxylase carboxyl transferase subunit beta: accD (WIGMOR_0463); acetyl-CoA carboxylase biotin carboxyl carrier protein: accB (WIGMOR_0139).
(2) Malonyl-CoA => Malonyl-[acyl-carrier protein]. Malonyl-CoA + Acyl-carrier protein <=> CoA + Malonyl-[acyl-carrier protein] (R01626, EC 2.3.1.39). Catalysed by [acyl-carrier-protein] S-malonyltransferase: fabD (WIGMOR_0095).
(3) From the substrate of step 1: Acetyl-CoA => Acetyl-[acyl-carrier protein]. Reaction R01624. No gene is listed for this step.
(4) Acetyl-[acyl-carrier protein] + Malonyl-[acyl-carrier protein] => Acetoacetyl-[acp]. Reaction R04355 (fabB), as in step 1 of reaction sequence 1.

## Further reactions
Acyl-[acyl-carrier protein] + Malonyl-[acyl-carrier protein] => 3-Oxoacyl-[acyl-carrier protein]. Acyl-[acyl-carrier protein] + Malonyl-[acyl-carrier protein] <=> 3-Oxoacyl-[acyl-carrier protein] + CO2 + Acyl-carrier protein (R02768, EC 2.3.1.41). Catalysed by 3-oxoacyl-[acyl-carrier-protein] synthase I: fabB.
3-Oxoacyl-[acyl-carrier protein] <=> (3R)-3-Hydroxyacyl-[acyl-carrier protein]. (3R)-3-Hydroxyacyl-[acyl-carrier protein] + NADP+ <=> 3-Oxoacyl-[acyl-carrier protein] + NADPH + H+ (R02767, EC 1.1.1.100). Catalysed by 3-oxoacyl-[acyl-carrier protein] reductase: fabG.
(3R)-3-Hydroxyacyl-[acyl-carrier protein] <=> trans-2,3-Dehydroacyl-[acyl-carrier protein]. (3R)-3-Hydroxyacyl-[acyl-carrier protein] <=> trans-2,3-Dehydroacyl-[acyl-carrier protein] + H2O (R10208, EC 4.2.1.59). Catalysed by 3-hydroxyacyl-[acyl-carrier protein] dehydratase / trans-2-decenoyl-[acyl-carrier protein] isomerase: fabA; 3-hydroxyacyl-[acyl-carrier-protein] dehydratase: fabZ.
trans-2,3-Dehydroacyl-[acyl-carrier protein] <=> Acyl-[acyl-carrier protein]. Acyl-[acyl-carrier protein] + NAD+ <=> trans-2,3-Dehydroacyl-[acyl-carrier protein] + NADH + H+ (R01403, EC 1.3.1.9). Catalysed by enoyl-[acyl-carrier protein] reductase I: fabI.
trans-2,3-Dehydroacyl-[acyl-carrier protein] <=> Acyl-[acyl-carrier protein]. Acyl-[acyl-carrier protein] + NADP+ <=> trans-2,3-Dehydroacyl-[acyl-carrier protein] + NADPH + H+ (R01404, EC 1.3.1.10). Catalysed by enoyl-[acyl-carrier protein] reductase I: fabI.
Hexadecanoyl-[acp] + Malonyl-[acyl-carrier protein] => 3-Oxostearoyl-[acp]. Hexadecanoyl-[acp] + Malonyl-[acyl-carrier protein] <=> 3-Oxostearoyl-[acp] + Acyl-carrier protein + CO2 (R07762, EC 2.3.1.41). Catalysed by 3-oxoacyl-[acyl-carrier-protein] synthase I: fabB.
3-Oxostearoyl-[acp] <=> (3R)-3-Hydroxyoctadecanoyl-[acyl-carrier protein]. 3-Oxostearoyl-[acp] + NADPH + H+ <=> (3R)-3-Hydroxyoctadecanoyl-[acyl-carrier protein] + NADP+ (R07763, EC 1.1.1.100). Catalysed by 3-oxoacyl-[acyl-carrier protein] reductase: fabG.
(3R)-3-Hydroxyoctadecanoyl-[acyl-carrier protein] <=> (2E)-Octadecenoyl-[acp]. (3R)-3-Hydroxyoctadecanoyl-[acyl-carrier protein] <=> (2E)-Octadecenoyl-[acp] + H2O (R07764, EC 2.3.1.-, 4.2.1.-). Catalysed by 3-hydroxyacyl-[acyl-carrier-protein] dehydratase: fabZ.
(2E)-Octadecenoyl-[acp] <=> Octadecanoyl-[acyl-carrier protein]. (2E)-Octadecenoyl-[acp] + NADH + H+ <=> Octadecanoyl-[acyl-carrier protein] + NAD+ (R07765, EC 1.3.1.9). Catalysed by enoyl-[acyl-carrier protein] reductase I: fabI.
trans-Dec-2-enoyl-[acp] <=> cis-Dec-3-enoyl-[acp] (R07639, EC 5.3.3.14). Catalysed by 3-hydroxyacyl-[acyl-carrier protein] dehydratase / trans-2-decenoyl-[acyl-carrier protein] isomerase: fabA.

## Other genes on the map
acpP (WIGMOR_0097): acyl carrier protein (ACP) [K02078]

Name of this pathway: Fatty acid biosynthesis - Wigglesworthia glossinidia endosymbiont of Glossina morsitans morsitan
KEGG pathway wgl00061
Class: Metabolism > Lipid metabolism

## Modules complete in this genome
Fatty acid biosynthesis, elongation (M00083)
